Pathway: Fructose and mannose metabolism - Corvus cornix (hooded crow)
KEGG pathway ccw00051
Organism: Corvus cornix (hooded crow) (Eukaryotes > Animals > Birds > Passeriformes)
Projected from a reference pathway through KEGG orthologs, so not all of it need apply to this organism.
Class: Metabolism > Carbohydrate metabolism

[GDP-Man biosynthesis, Man => GDP-Man (module M01015, complete in this genome)]
(1) D-Mannose => D-Mannose 6-phosphate. ATP + D-Mannose <=> ADP + D-Mannose 6-phosphate (R01326, EC 2.7.1.1). Catalysed by hexokinase: HK1 (104690144), 104690146, HK3 (104689523), 104683168.
(2) D-Mannose 6-phosphate <=> D-Mannose 1-phosphate (R01818, EC 5.4.2.8). Catalysed by phosphomannomutase: PMM2 (104684969), PMM1 (104696351).
(3) D-Mannose 1-phosphate => GDP-mannose. GTP + D-Mannose 1-phosphate <=> Diphosphate + GDP-mannose (R00885, EC 2.7.7.13). Catalysed by mannose-1-phosphate guanylyltransferase: GMPPB (104683419), GMPPA (104693945).

[GDP-L-Fuc biosynthesis, GDP-Man => GDP-L-Fuc (module M01016, complete in this genome)]
(1) GDP-mannose => GDP-4-dehydro-6-deoxy-D-mannose. GDP-mannose <=> GDP-4-dehydro-6-deoxy-D-mannose + H2O (R00888, EC 4.2.1.47). Catalysed by GDPmannose 4,6-dehydratase: GMDS (104696804).
(2) GDP-4-dehydro-6-deoxy-D-mannose => GDP-L-fucose. GDP-L-fucose + NADP+ <=> GDP-4-dehydro-6-deoxy-D-mannose + NADPH + H+ (R05692, EC 1.1.1.271). Catalysed by GDP-L-fucose synthase: GFUS (104692593).

[Further reactions]
- D-Fructose 6-phosphate <=> D-Mannose 6-phosphate. D-Mannose 6-phosphate <=> D-Fructose 6-phosphate (R00772, EC 5.3.1.8). Catalysed by mannose-6-phosphate isomerase: MPI (104697439).
- D-Fructose => D-Fructose 6-phosphate. ATP + D-Fructose <=> ADP + D-Fructose 6-phosphate (R00760, EC 2.7.1.1). Catalysed by hexokinase: HK1, 104690146, HK3, 104683168.
- D-Fructose 6-phosphate => D-Fructose 1,6-bisphosphate. ATP + D-Fructose 6-phosphate <=> ADP + D-Fructose 1,6-bisphosphate (R00756, EC 2.7.1.11). Catalysed by 6-phosphofructokinase 1: PFKP (104686451), PFKL (104696736).
- D-Fructose 1,6-bisphosphate => D-Fructose 6-phosphate. D-Fructose 1,6-bisphosphate + H2O <=> D-Fructose 6-phosphate + Orthophosphate (R00762, EC 3.1.3.11). Catalysed by fructose-1,6-bisphosphatase I: 104692010, 104692011.
- D-Fructose 1,6-bisphosphate <=> D-Glyceraldehyde 3-phosphate. D-Fructose 1,6-bisphosphate <=> Glycerone phosphate + D-Glyceraldehyde 3-phosphate (R01068, EC 4.1.2.13). Catalysed by fructose-bisphosphate aldolase, class I: ALDOB (104698001), ALDOC (104691059).
- D-Glyceraldehyde 3-phosphate <=> Glycerone phosphate (R01015, EC 5.3.1.1). Catalysed by triosephosphate isomerase (TIM): TPI1 (104687129).
- beta-D-Fructose 2,6-bisphosphate => D-Fructose 6-phosphate. beta-D-Fructose 2,6-bisphosphate + H2O <=> D-Fructose 6-phosphate + Orthophosphate (R00763, EC 3.1.3.46). Catalysed by 6-phosphofructo-2-kinase / fructose-2,6-biphosphatase 3: PFKFB3 (104694521); fructose-2,6-bisphosphatase: TIGAR (104696173); 6-phosphofructo-2-kinase / fructose-2,6-biphosphatase 1: 120412191; 6-phosphofructo-2-kinase / fructose-2,6-biphosphatase 2: PFKFB2 (104692333); 6-phosphofructo-2-kinase / fructose-2,6-biphosphatase 4: 104683218.
- D-Fructose 1-phosphate <=> Glycerone phosphate + D-Glyceraldehyde (R02568, EC 4.1.2.13). Catalysed by fructose-bisphosphate aldolase, class I: ALDOB, ALDOC.
- D-Glyceraldehyde => D-Glyceraldehyde 3-phosphate. ATP + D-Glyceraldehyde <=> ADP + D-Glyceraldehyde 3-phosphate (R01059, EC 2.7.1.28). Catalysed by triose/dihydroxyacetone kinase / FAD-AMP lyase (cyclizing): TKFC (104684142).
- beta-D-Fructose 2,6-bisphosphate => beta-D-Fructose 6-phosphate. beta-D-Fructose 2,6-bisphosphate + H2O <=> beta-D-Fructose 6-phosphate + Orthophosphate (R02731, EC 3.1.3.46). Catalysed by 6-phosphofructo-2-kinase / fructose-2,6-biphosphatase 3: PFKFB3; fructose-2,6-bisphosphatase: TIGAR.
- D-Sorbitol <=> D-Fructose. D-Sorbitol + NAD+ <=> D-Fructose + NADH + H+ (R00875, EC 1.1.1.14). Catalysed by L-iditol 2-dehydrogenase: SORD (104697519).
- D-Sorbitol <=> alpha-D-Glucose. D-Sorbitol + NADP+ <=> alpha-D-Glucose + NADPH + H+ (R01787, EC 1.1.1.21). Catalysed by aldehyde reductase: 104692255, 104692256, 104692258, 104692295, 104692294.
- L-Fucose => L-Fucose 1-phosphate. ATP + L-Fucose <=> ADP + L-Fucose 1-phosphate (R03161, EC 2.7.1.52). Catalysed by fucokinase: FCSK (104687567).
- L-Fucose 1-phosphate <=> GDP-L-fucose. GTP + L-Fucose 1-phosphate <=> Diphosphate + GDP-L-fucose (R01951, EC 2.7.7.30). Catalysed by fucose-1-phosphate guanylyltransferase: FPGT (104695484).

[Modules complete in this genome]
- GDP-L-Fuc biosynthesis, GDP-Man => GDP-L-Fuc (M01016)
- GDP-Man biosynthesis, Man => GDP-Man (M01015)
- GDP-Man biosynthesis, Fru-6P => GDP-Man (M01000)
